# Cytoskeleton organisation > actin and tubulin folding > Prefoldin co-chaperone complex > component PFD3

Organism: Quercus lobata
Source: MapMan bin assignment (PLAZA 5.0)

Genes assigned to this bin (1):
- QL06p012738

Identifier: 20.3.2.3
Parent bin: Cytoskeleton organisation > actin and tubulin folding > Prefoldin co-chaperone complex
